Cationic antimicrobial peptide (CAMP) resistance - Xylophilus rhododendri
KEGG pathway xyk01503
Organism: Xylophilus rhododendri (Prokaryotes > Bacteria > Betaproteobacteria > Xylophilus)
Derived from the reference map by orthology, which does not show that the pathway is active here.
Class: Human Diseases > Drug resistance: antimicrobial

Cationic antimicrobial peptides (CAMPs) play an important role in host defense against microbial infection and are key components of the innate immune response. These are found among all classes of life ranging from prokaryotes to humans. In addition to the natural peptides, thousands of synthetic variants have been produced. CAMPs weaken the integrity of the bacterial inner and outer membranes and subsequently kill bacterial cells. On the other hand, bacteria have developed a number of mechanisms against CAMPs. These resistance mechanisms include decreased affinity to CAMPs by substitution of anionic cell surface constituents with cationic molecules; biosynthesis and crosslinking of cell envelope components; external trapping mechanisms that bind or neutralize the CAMPs by direct secretion of proteins, or the release of CAMPs binding molecules from the host cell surface; membrane efflux pumps; and production of peptidases.

Interactions and regulation (reference wiring, genes placed by orthology):
* GT347_09710 [acrA] group (GT347_09710 [acrA], GT347_14040 [acrA], GT347_14680 [acrA], GT347_14765 [acrA], GT347_21615 [acrA], GT347_22480 [acrA], GT347_25270 [acrA]) binds GT347_09705 [acrB] group (GT347_09705 [acrB], GT347_14035 [acrB], GT347_14675 [acrB], GT347_14770 [acrB], GT347_21610 [acrB], GT347_22485 [acrB], GT347_25275 [acrB]).
* lpxA activates KDO2-lipid A.

Genes:
* GT347_21540: glycosyltransferase [K10012; EC 2.4.2.53]
* GT347_21555: polysaccharide deacetylase family protein [K13014; EC 3.5.1.-]
* GT347_07665: phosphoethanolamine--lipid A transferase [K03760; EC 2.7.8.43]
* GT347_04590: AMIN domain-containing protein [K01448; EC 3.5.1.28]
* GT347_08540: Do family serine endopeptidase [K04771; EC 3.4.21.107]
* GT347_24080: Do family serine endopeptidase [K04771; EC 3.4.21.107]
* GT347_12135: thioredoxin domain-containing protein [K03673; EC 1.8.4.15]
* GT347_01405: peptidyl-prolyl cis-trans isomerase [K03767; EC 5.2.1.8]
* GT347_09710: efflux RND transporter periplasmic adaptor subunit [K03585]
* GT347_14040: efflux RND transporter periplasmic adaptor subunit [K03585]
* GT347_14680: efflux RND transporter periplasmic adaptor subunit [K03585]
* GT347_14765: efflux RND transporter periplasmic adaptor subunit [K03585]
* GT347_21615: efflux RND transporter periplasmic adaptor subunit [K03585]
* GT347_22480: efflux RND transporter periplasmic adaptor subunit [K03585]
* GT347_25270: efflux RND transporter periplasmic adaptor subunit [K03585]
* GT347_09705: efflux RND transporter permease subunit [K18138]
* GT347_14035: AcrB/AcrD/AcrF family protein [K18138]
* GT347_14675: efflux RND transporter permease subunit [K18138]
* GT347_14770: efflux RND transporter permease subunit [K18138]
* GT347_21610: MMPL family transporter [K18138]
* GT347_22485: MMPL family transporter [K18138]
* GT347_25275: efflux RND transporter permease subunit [K18138]
* lpxA (GT347_02600): acyl-ACP--UDP-N-acetylglucosamine O-acyltransferase [K00677; EC 2.3.1.129]
